1-deoxy-D-xylulose 5-phosphate biosynthesis in Thermogemmatispora aurantia

Class: Metabolic intermediate biosynthesis. Proteins placed by automatic annotation (unreviewed entries).

Sub-pathway: 1-deoxy-D-xylulose 5-phosphate from D-glyceraldehyde 3-phosphate and pyruvate
Step 1 of 1: 1-deoxy-D-xylulose-5-phosphate synthase (EC 2.2.1.7). Genes: dxs (KTAU_01270, A0A5J4JU65)
  D-glyceraldehyde 3-phosphate + pyruvate + H(+) = 1-deoxy-D-xylulose 5-phosphate + CO2 [RHEA:12605]
